A6KEG1
Organism: Rattus norvegicus (translated from human by orthology)
Evidence: text mining, prediction, high-throughput screens or automatic expansion of pathway diagrams; not curated as such by hand
Identifier: A6KEG1

Text-mined or predicted regulation:
Transcription factors without a cited paper, each regulates transcription of A6KEG1: A0A8I5ZMQ8, Mitf [PAZAR, DoRothEA confidence D]